Inositol phosphate metabolism in Phyllobacterium sp.
Subsystem of Phyllobacterium_sp__MAG_01__testmultiplegenomes_RAST_fbamodel_SEED_model (TheMEMOLab/SalmonMicrobialGenomeAtlas_SMGA), a genome-scale metabolic model of Phyllobacterium sp.. It holds 5 reactions and 4 genes.
The model file names no subsystems; reactions are grouped by the subsystem or pathway that their identifiers have in BiGG, VMH, KEGG or MetaCyc, so a group may be only a fragment of its pathway.

1. 1D myo Inositol 1 phosphate phosphohydrolase, EC 3.1.3.25
   H2O + Inositol 1-phosphate => Phosphate + L-Inositol  (cytosol_0)
   Genes: Phyllobacterium_sp._MAG_01__testmultiplegenomes.RAST.CDS.4049

2. ATP:5-dehydro-2-deoxy-D-gluconate 6-phosphotransferase, EC 2.7.1.92
   ATP + 5-Dehydro-2-deoxy-D-gluconate => ADP + H+ + DKHP  (cytosol_0)
   Genes: Phyllobacterium_sp._MAG_01__testmultiplegenomes.RAST.CDS.3782

3. 5 Deoxy glucuranate isomerase, EC 5.3.1.-
   5-Deoxy glucuronic acid <=> DKH  (cytosol_0)
   Genes: Phyllobacterium_sp._MAG_01__testmultiplegenomes.RAST.CDS.3778

4. 1D myo Inositol 4 phosphate phosphohydrolase, EC 3.1.3.25
   H2O + Inositol 4-phosphate => Phosphate + L-Inositol  (cytosol_0)
   Genes: Phyllobacterium_sp._MAG_01__testmultiplegenomes.RAST.CDS.4049

5. 2,4,6/3,5-Pentahydroxycyclohexanone hydro-lyase, EC 4.2.1.44
   2-Inosose => H2O + DKDI  (cytosol_0)
   Genes: Phyllobacterium_sp._MAG_01__testmultiplegenomes.RAST.CDS.3780